A KEGG organism pathway
Organism: Demequina sediminis (Prokaryotes > Bacteria > Actinomycetota > Demequina)
The steps and any description are KEGG's general ones. This genome's genes are matched to them by orthology.
Only part of this genome's gene assignments is listed here.

Reactions:
* Sulfate <=> Adenylyl sulfate. ATP + Sulfate <=> Diphosphate + Adenylyl sulfate (R00529, EC 2.7.7.4). Catalysed by sulfate adenylyltransferase subunit 1: cysN (GCM25873_25660).
* 3'-Phosphoadenylyl sulfate => Sulfite. Thioredoxin + 3'-Phosphoadenylyl sulfate <=> Thioredoxin disulfide + Sulfite + Adenosine 3',5'-bisphosphate (R02021, EC 1.8.4.8). Catalysed by phosphoadenosine phosphosulfate reductase: cysH (GCM25873_25680).
* L-Serine => O-Acetyl-L-serine. L-Serine + Acetyl-CoA <=> O-Acetyl-L-serine + CoA (R00586, EC 2.3.1.30). Catalysed by serine O-acetyltransferase: GCM25873_14250.
* O-Succinyl-L-homoserine + Hydrogen sulfide => Succinate + L-Homocysteine. O-Succinyl-L-homoserine + Hydrogen sulfide <=> L-Homocysteine + Succinate (R01288, EC 2.5.1.-). Catalysed by O-succinylhomoserine sulfhydrylase: metZ (GCM25873_19840).
* L-Homoserine => O-Succinyl-L-homoserine. Succinyl-CoA + L-Homoserine <=> CoA + O-Succinyl-L-homoserine (R01777, EC 2.3.1.46). Catalysed by homoserine O-acetyltransferase/O-succinyltransferase: metX_1 (GCM25873_17960), metX_2 (GCM25873_17990).

The pathway described above: Sulfur metabolism - Demequina sediminis
KEGG pathway dss00920
Class: Metabolism > Energy metabolism

Modules complete in this genome:
* Cysteine biosynthesis, serine => cysteine (M00021)
